EMBL GEMs Neisseria weaveri NCTC13585: Tyrosine metabolism
Organism: Neisseria weaveri NCTC13585
5 reactions and 3 genes.
The model file names no subsystems; reactions are grouped by the subsystem or pathway that their identifiers have in BiGG, VMH, KEGG or MetaCyc, so a group may be only a fragment of its pathway.

1. 4 Hydroxyphenylpyruvateoxygen oxidoreductase, EC 1.13.11.27
   3-(4-Hydroxyphenyl)pyruvate + O2 → CO2 + Homogentisate  (cytosol)
   Genes: WP_064130565.1

2. Homogentisateoxygen 1 2 oxidoreductase  decyclizing, EC 1.13.11.5
   O2 + Homogentisate → H+ + 4 Maleylacetoacetate  (cytosol)

3. Maleylacetoacetate isomerase, EC 5.2.1.2
   4 Maleylacetoacetate → 4 Fumarylacetoacetate  (cytosol)
   Genes: WP_064130563.1

4. Fumarylacetoacetase, EC 3.7.1.2
   H2O + 4 Fumarylacetoacetate → Acetoacetate + Fumarate + H+  (cytosol)

5. 2-hydroxyhepta-2,4-diene-1,7-dioate isomerase
   2-Hydroxyhepta-2-4-dienedioate ⇌ 2-Oxohept-3-ene-1,7-dioate  (cytosol)
   Genes: WP_064130324.1